Galactose metabolism in Mogibacterium diversum

Class: Carbohydrate metabolism. Proteins placed by automatic annotation (unreviewed entries).

Member: UDP-glucose 4-epimerase (EC 5.1.3.2). Genes: galE (C5Q96_00790, A0A2S0L2K1)
  UDP-alpha-D-glucose = UDP-alpha-D-galactose [RHEA:22168]
